A KEGG organism pathway
Organism: Streptomyces viridosporus (Prokaryotes > Bacteria > Actinomycetota > Streptomyces)
Genes are placed on KEGG's reference pathway by orthology. The organism may not use every step.

Genes:
- pcrA (CP969_23665): DNA helicase PcrA [K03657; EC 5.6.2.4]
- CP969_25335: ATP-dependent helicase [K03657; EC 5.6.2.4]
- CP969_25355: ATP-dependent DNA helicase UvrD2 [K03657; EC 5.6.2.4]
- CP969_24810: exodeoxyribonuclease VII large subunit [K03601; EC 3.1.11.6]
- CP969_24805: exodeoxyribonuclease VII small subunit [K03602; EC 3.1.11.6]
- ssb (CP969_03030): single-stranded DNA-binding protein [K03111]
- CP969_14645: single-stranded DNA-binding protein [K03111]
- ssb (CP969_19770): single-stranded DNA-binding protein [K03111]
- CP969_11400: DNA polymerase III subunit alpha [K02337; EC 2.7.7.7]
- CP969_19920: DNA polymerase III subunit beta [K02338; EC 2.7.7.7]
- CP969_19200: DNA polymerase III subunit gamma and tau [K02343; EC 2.7.7.7]
- holA (CP969_13910): DNA polymerase III subunit delta [K02340; EC 2.7.7.7]
- CP969_21630: DNA polymerase III subunit delta' [K02341; EC 2.7.7.7]
- CP969_29455: 3'-5' exonuclease [K02342; EC 2.7.7.7]
- CP969_30195: DNA polymerase III [K02342; EC 2.7.7.7]
- CP969_08605: 3'-5' exonuclease [K02342; EC 2.7.7.7]
- CP969_10135: DEDDh family exonuclease [K02342; EC 2.7.7.7]
- ligA (CP969_26570): NAD-dependent DNA ligase LigA [K01972; EC 6.5.1.2]

This pathway is Mismatch repair - Streptomyces viridosporus.
KEGG pathway svd03430
Class: Genetic Information Processing > Replication and repair

DNA mismatch repair (MMR) is a highly conserved biological pathway that plays a key role in maintaining genomic stability. MMR corrects DNA mismatches generated during DNA replication, thereby preventing mutations from becoming permanent in dividing cells. MMR also suppresses homologous recombination and was recently shown to play a role in DNA damage signaling. Defects in MMR are associated with genome-wide instability, predisposition to certain types of cancer including HNPCC, resistance to certain chemotherapeutic agents, and abnormalities in meiosis and sterility in mammalian systems. The Escherichia coli MMR pathway has been extensively studied and is well characterized. In E. coli, the mismatch-activated MutS-MutL-ATP complex licenses MutH to incise the nearest unmethylated GATC sequence. UvrD and an exonuclease generate a gap. This gap is filled by pol III and DNA ligase. The GATC sites are then methylated by Dam. Several human MMR proteins have been identified based on their homology to E. coli MMR proteins. These include human homologs of MutS and MutL. Although E. coli MutS and MutL proteins are homodimers, human MutS and MutL homologs are heterodimers. The role of hemimethylated dGATC sites as a signal for strand discrimination is not conserved from E. coli to human. Human MMR is presumed to be nick-directed in vivo, and is thought to discriminate daughter and template strands using a strand-specific nick.
